Organism: Ramularia collo-cygni. Proteins placed by automatic annotation (unreviewed entries).

Sub-pathway: dUMP from dCTP (dUTP route)
Step 2 of 2: dUTP diphosphatase (EC 3.6.1.23). Genes: RCC_03609 (A0A2D3VBC9)
  dUTP + H2O = dUMP + diphosphate + H(+) [RHEA:10248]

Pathway: dUMP biosynthesis (pyrimidine metabolism) in Ramularia collo-cygni.
